Arginine and proline metabolism in Lachnoanaerobaculum gingivalis
Subsystem of 2490855.3 (emmamglass/ProbioticsAndWomensHealth), a genome-scale metabolic model of Lachnoanaerobaculum gingivalis. It holds 25 reactions and 28 genes.
The model file names no subsystems; reactions are grouped by the subsystem or pathway that their identifiers have in BiGG, VMH, KEGG or MetaCyc, so a group may be only a fragment of its pathway.
Identifiers like ruj:E5Z56_03000 are KEGG genes, often of other species, which seem to stand in for this genome's matching genes.

reaction | equation | compartment | EC | gene rule | PMID
ARGDC | L-Arginine + H+ ⇌ Agmatine + CO2 | cytosol | 4.1.1.19 | ruj:E5Z56_03000 | -
N4-Acetylaminobutanal:NAD+ oxidoreductase | N4-Acetylaminobutanal + H2O + NAD ⇌ 4-Acetamidobutanoate + NADH + 2 H+ | cytosol | 1.2.1.3 | lua:D4A81_01870 or lua:D4A81_05130 | -
4-Aminobutyraldehyde:NAD+ oxidoreductase | 4-Aminobutanal + H2O + NADP ⇌ NADPH + 2 H+ + GABA | cytosol | 1.2.1.3 | lua:D4A81_01870 or lua:D4A81_05130 | -
1-pyrroline dehydrogenase | H2O + NAD + 4-Aminobutanal ⇌ NADH + 2 H+ + GABA | cytosol | 1.2.1.-, 1.2.1.19, 1.2.1.3 | lua:D4A81_01870 or lua:D4A81_05130 | -
1-pyrroline-5-carboxylate reductase | L-Proline + NADP ⇌ 1-Pyrroline-5-carboxylate + NADPH + 2 H+ | cytosol | 1.5.1.2 | fpla:A4U99_07255 or lua:D4A81_03770 | -
1-pyrroline-5-carboxylate reductase | NAD + L-Proline ⇌ NADH + 2 H+ + 1-Pyrroline-5-carboxylate | cytosol | 1.5.1.2 | fpla:A4U99_07255 or lua:D4A81_03770 | -
HPROa | trans-4-Hydroxy-L-proline + NAD ⇌ 3-Hydroxy-L-1-pyrroline-5-carboxylate + NADH + 2 H+ | cytosol | 1.5.1.2 | fpla:A4U99_07255 or lua:D4A81_03770 | -
L-hydroxyproline dehydrogenase (NADP) | NADP + trans-4-Hydroxy-L-proline ⇌ NADPH + 2 H+ + 3-Hydroxy-L-1-pyrroline-5-carboxylate | cytosol | 1.5.1.2 | fpla:A4U99_07255 or lua:D4A81_03770 | -
2-N-acetyl-L-ornithine:2-oxoglutarate 5-aminotransferase | N-Acetylornithine + 2-Oxoglutarate ⇌ L-Glutamate + 2-Acetamido-5-oxopentanoate | cytosol | 2.6.1.11 | lua:D4A81_01535 | -
Amino-Acid N-Acetyltransferase | Acetyl-CoA + L-Glutamate → N-Acetyl-L-glutamate + CoA + H+ | cytosol | 2.3.1.1 | lua:D4A81_01520 or gry:D7I44_14815 or lua:D4A81_01525 | -
ACETYLGLUTKIN-RXN | ATP + N-Acetyl-L-glutamate ⇌ ADP + n-acetylglutamyl-phosphate | cytosol | 2.7.2.8 | lua:D4A81_01530 | -
N-Acetyl-G-Glutamyl-Phosphate Reductase, Irreversible, Mitochondrial | n-acetylglutamyl-phosphate + NADPH + H+ ⇌ 2-Acetamido-5-oxopentanoate + NADP + Phosphate | cytosol | 1.2.1.38 | lua:D4A81_01515 | -
2-N-acetyl-L-ornithine:L-glutamate N-acetyltransferase | L-Glutamate + N-Acetylornithine ⇌ Ornithine + N-Acetyl-L-glutamate | cytosol | 2.3.1.35 | lua:D4A81_01525 | -
Carbamoyl-phosphate:L-ornithine carbamoyltransferase | Ornithine + Carbamoylphosphate → Citrulline + Phosphate + H+ | cytosol | 2.1.3.3 | lua:D4A81_08640 | -
Ornithine Decarboxylase | Ornithine + H+ → CO2 + Putrescine | cytosol | 4.1.1.17 | nsh:GXM_10276 | -
Acetyl-Coa:Putrescine N-Acetyltransferase | Putrescine + Acetyl-CoA → N-Acetylputrescine + CoA + H+ | cytosol | 2.3.1.57 | aoe:Clos_2796 or prg:RB151_018580 or bmyc:DJ92_5606 | -
L-erythro-4-Hydroxyglutamate:2-oxoglutarate aminotransferase | (2S,4R)-2-amino-4-hydroxypentanedioate + 2-Oxoglutarate ⇌ (2R)-2-hydroxy-4-oxopentanedioate + L-Glutamate | cytosol | 2.6.1.1, 2.6.1.23 | lua:D4A81_05795 | -
ATP-L-glutamate 5-phosphotransferase | ATP + L-Glutamate ⇌ L-Glutamyl 5-phosphate + ADP | cytosol | 2.7.2.11 | lua:D4A81_05285 | -
Glutamate-5-Semialdehyde Dehydrogenase, Glyoxysome | NADPH + H+ + L-Glutamyl 5-phosphate → L-Glutamate5-semialdehyde + NADP + Phosphate | cytosol | 1.2.1.41 | lua:D4A81_10390 | -
4-Guanidinobutanamide amidohydrolase | 4-Guanidinobutanamide + H2O → 4-Guanidinobutanoate + NH3 | cytosol | 3.5.1.4 | fbt:D770_25305 or lagg:B0E33_10030 or vei:Veis_0353 or lbw:C3V36_01925 | -
carbamoyl-phosphate:N2-acetyl-L-ornithine carbamoyltransferase | Carbamoylphosphate + N-Acetylornithine → N-Acetyl-L-citrulline + Phosphate + H+ | cytosol | 2.1.3.9 | bpj:B2904_orf2101 | -
Urea-1-carboxylate amidohydrolase | Allophanate + H2O + 3 H+ → 2 CO2 + 2 NH3 | cytosol | 3.5.1.54 | ndp:E2C04_14660 | -
Creatinine iminohydrolase | Creatinine + H2O + H+ ⇌ N-Methylhydantoin + NH3 | cytosol | 3.5.4.1, 3.5.4.21 | loki:Lokiarch_40350 | -
Creatinine amidohydrolase | Creatinine + H2O ⇌ Creatine | cytosol | 3.5.2.10 | crs:FQB35_12790 | -
ATP:creatine N-phosphotransferase | Creatine + ATP ⇌ Phosphocreatine + ADP + H+ | cytosol | 2.7.3.2 | opr:Ocepr_1794 | -

Genes: lua:D4A81_01520, gry:D7I44_14815, lua:D4A81_01525, ruj:E5Z56_03000, lua:D4A81_01515, lua:D4A81_01870, lua:D4A81_05130, fpla:A4U99_07255, lua:D4A81_03770, lua:D4A81_01530, opr:Ocepr_1794, aoe:Clos_2796, prg:RB151_018580, bmyc:DJ92_5606, lua:D4A81_01535, lua:D4A81_08640, fbt:D770_25305, lagg:B0E33_10030, vei:Veis_0353, lbw:C3V36_01925, bpj:B2904_orf2101, ndp:E2C04_14660, lua:D4A81_05795, loki:Lokiarch_40350, crs:FQB35_12790, nsh:GXM_10276, lua:D4A81_05285, lua:D4A81_10390